ecModel_batch_improved (Yeast-Species-GEMs, ec_Eremothecium_sinecaudum_GEM): Reactions with no subsystem (part 7 of 16)
Organism: Eremothecium sinecaudum
3040 reactions and 490 genes.

1180. phosphatidylethanolamine (1-18:0, 2-16:1) transport, Golgi membrane-ER membrane (No2)
   1.0288e-10 prot_A0A0X8HVD5 [cytoplasm] + pmet_r_3823 [Golgi membrane] => phosphatidylethanolamine (1-18:0, 2-16:1) [endoplasmic reticulum membrane]
   Genes: A0A0X8HVD5_9SACH

1181. phosphatidylethanolamine (1-18:0, 2-16:1) [endoplasmic reticulum membrane] SLIME rxn
   phosphatidylethanolamine (1-18:0, 2-16:1) [endoplasmic reticulum membrane] => 0.718008 phosphatidylethanolamine backbone [endoplasmic reticulum membrane] + 0.254413 C16:1 chain [cytoplasm] + 0.284483 C18:0 chain [cytoplasm]
   Note: NOTES: pseudo-reaction part of the SLIMEr formalism (PR #112); units in mg/gDWh

1182. phosphatidylethanolamine (1-18:0, 2-16:1) transport, ER membrane-lipid particle
   phosphatidylethanolamine (1-18:0, 2-16:1) [endoplasmic reticulum membrane] => phosphatidylethanolamine (1-18:0, 2-16:1) [lipid particle]

1183. phosphatidylethanolamine (1-18:0, 2-16:1) transport, ER membrane-lipid particle (reversible)
   phosphatidylethanolamine (1-18:0, 2-16:1) [lipid particle] => phosphatidylethanolamine (1-18:0, 2-16:1) [endoplasmic reticulum membrane]

1184. phosphatidylethanolamine (1-18:0, 2-16:1) transport, mitochondrial membrane-ER membrane (reversible)
   phosphatidylethanolamine (1-18:0, 2-16:1) [endoplasmic reticulum membrane] => phosphatidylethanolamine (1-18:0, 2-16:1) [mitochondrial membrane]

1185. phosphatidylethanolamine (1-18:0, 2-16:1) transport, mitochondrial membrane-ER membrane
   phosphatidylethanolamine (1-18:0, 2-16:1) [mitochondrial membrane] => phosphatidylethanolamine (1-18:0, 2-16:1) [endoplasmic reticulum membrane]

1186. phosphatidylethanolamine (1-18:0, 2-16:1) transport, vacuolar membrane-ER membrane (reversible)
   phosphatidylethanolamine (1-18:0, 2-16:1) [endoplasmic reticulum membrane] => phosphatidylethanolamine (1-18:0, 2-16:1) [vacuolar membrane]

1187. phosphatidylethanolamine (1-18:0, 2-16:1) transport, vacuolar membrane-ER membrane
   phosphatidylethanolamine (1-18:0, 2-16:1) [vacuolar membrane] => phosphatidylethanolamine (1-18:0, 2-16:1) [endoplasmic reticulum membrane]

1188. phosphatidylethanolamine (1-18:0, 2-16:1) transport, ER membrane-cell envelope (arm)
   phosphatidylethanolamine (1-18:0, 2-16:1) => pmet_r_3887  (endoplasmic reticulum membrane)
   Genes: A0A109UZK0_9SACH or A0A0X8HVD5_9SACH

1189. phosphatidylethanolamine (1-18:0, 2-16:1) transport, ER membrane-cell envelope (No1)
   1.0288e-10 prot_A0A109UZK0 [cytoplasm] + pmet_r_3887 [endoplasmic reticulum membrane] => phosphatidylethanolamine (1-18:0, 2-16:1) [cell envelope]
   Genes: A0A109UZK0_9SACH

1190. phosphatidylethanolamine (1-18:0, 2-16:1) transport, ER membrane-cell envelope (reversible) (arm)
   phosphatidylethanolamine (1-18:0, 2-16:1) => pmet_r_3887_REV  (cell envelope)
   Genes: A0A109UZK0_9SACH or A0A0X8HVD5_9SACH

1191. phosphatidylethanolamine (1-18:0, 2-16:1) transport, ER membrane-cell envelope (reversible) (No1)
   1.0288e-10 prot_A0A109UZK0 [cytoplasm] + pmet_r_3887_REV [cell envelope] => phosphatidylethanolamine (1-18:0, 2-16:1) [endoplasmic reticulum membrane]
   Genes: A0A109UZK0_9SACH

1192. phosphatidylethanolamine (1-18:0, 2-16:1) transport, Golgi membrane-ER membrane (reversible) (arm)
   phosphatidylethanolamine (1-18:0, 2-16:1) => pmet_r_3823_REV  (endoplasmic reticulum membrane)
   Genes: A0A109UZK0_9SACH or A0A0X8HVD5_9SACH

1193. phosphatidylethanolamine (1-18:0, 2-16:1) transport, Golgi membrane-ER membrane (reversible) (No1)
   1.0288e-10 prot_A0A109UZK0 [cytoplasm] + pmet_r_3823_REV [endoplasmic reticulum membrane] => phosphatidylethanolamine (1-18:0, 2-16:1) [Golgi membrane]
   Genes: A0A109UZK0_9SACH

1194. phosphatidylethanolamine (1-18:0, 2-16:1) transport, Golgi membrane-ER membrane (arm)
   phosphatidylethanolamine (1-18:0, 2-16:1) => pmet_r_3823  (Golgi membrane)
   Genes: A0A109UZK0_9SACH or A0A0X8HVD5_9SACH

1195. phosphatidylethanolamine (1-18:0, 2-16:1) transport, Golgi membrane-ER membrane (No1)
   1.0288e-10 prot_A0A109UZK0 [cytoplasm] + pmet_r_3823 [Golgi membrane] => phosphatidylethanolamine (1-18:0, 2-16:1) [endoplasmic reticulum membrane]
   Genes: A0A109UZK0_9SACH

1196. phosphatidylethanolamine (1-18:0, 2-16:1) transport, Golgi membrane-ER membrane (reversible) (No2)
   1.0288e-10 prot_A0A0X8HVD5 [cytoplasm] + pmet_r_3823_REV [endoplasmic reticulum membrane] => phosphatidylethanolamine (1-18:0, 2-16:1) [Golgi membrane]
   Genes: A0A0X8HVD5_9SACH

1197. phosphatidylethanolamine (1-18:0, 2-16:1) transport, ER membrane-cell envelope (reversible) (No2)
   1.0288e-10 prot_A0A0X8HVD5 [cytoplasm] + pmet_r_3887_REV [cell envelope] => phosphatidylethanolamine (1-18:0, 2-16:1) [endoplasmic reticulum membrane]
   Genes: A0A0X8HVD5_9SACH

1198. phosphatidylethanolamine (1-18:0, 2-16:1) transport, ER membrane-cell envelope (No2)
   1.0288e-10 prot_A0A0X8HVD5 [cytoplasm] + pmet_r_3887 [endoplasmic reticulum membrane] => phosphatidylethanolamine (1-18:0, 2-16:1) [cell envelope]
   Genes: A0A0X8HVD5_9SACH

1199. phosphatidylethanolamine (1-18:1, 2-16:1) transport, Golgi membrane-ER membrane (No2)
   1.0288e-10 prot_A0A0X8HVD5 [cytoplasm] + pmet_r_3824 [Golgi membrane] => phosphatidylethanolamine (1-18:1, 2-16:1) [endoplasmic reticulum membrane]
   Genes: A0A0X8HVD5_9SACH

1200. phosphatidylethanolamine (1-18:1, 2-16:1) [endoplasmic reticulum membrane] SLIME rxn
   phosphatidylethanolamine (1-18:1, 2-16:1) [endoplasmic reticulum membrane] => 0.715992 phosphatidylethanolamine backbone [endoplasmic reticulum membrane] + 0.254413 C16:1 chain [cytoplasm] + 0.282467 C18:1 chain [cytoplasm]
   Note: NOTES: pseudo-reaction part of the SLIMEr formalism (PR #112); units in mg/gDWh

1201. phosphatidylethanolamine (1-18:1, 2-16:1) transport, ER membrane-lipid particle
   phosphatidylethanolamine (1-18:1, 2-16:1) [endoplasmic reticulum membrane] => phosphatidylethanolamine (1-18:1, 2-16:1) [lipid particle]

1202. phosphatidylethanolamine (1-18:1, 2-16:1) transport, ER membrane-lipid particle (reversible)
   phosphatidylethanolamine (1-18:1, 2-16:1) [lipid particle] => phosphatidylethanolamine (1-18:1, 2-16:1) [endoplasmic reticulum membrane]

1203. phosphatidylethanolamine (1-18:1, 2-16:1) transport, mitochondrial membrane-ER membrane (reversible)
   phosphatidylethanolamine (1-18:1, 2-16:1) [endoplasmic reticulum membrane] => phosphatidylethanolamine (1-18:1, 2-16:1) [mitochondrial membrane]

1204. phosphatidylethanolamine (1-18:1, 2-16:1) transport, mitochondrial membrane-ER membrane
   phosphatidylethanolamine (1-18:1, 2-16:1) [mitochondrial membrane] => phosphatidylethanolamine (1-18:1, 2-16:1) [endoplasmic reticulum membrane]

1205. phosphatidylethanolamine (1-18:1, 2-16:1) transport, vacuolar membrane-ER membrane (reversible)
   phosphatidylethanolamine (1-18:1, 2-16:1) [endoplasmic reticulum membrane] => phosphatidylethanolamine (1-18:1, 2-16:1) [vacuolar membrane]

1206. phosphatidylethanolamine (1-18:1, 2-16:1) transport, vacuolar membrane-ER membrane
   phosphatidylethanolamine (1-18:1, 2-16:1) [vacuolar membrane] => phosphatidylethanolamine (1-18:1, 2-16:1) [endoplasmic reticulum membrane]

1207. phosphatidylethanolamine (1-18:1, 2-16:1) transport, ER membrane-cell envelope (arm)
   phosphatidylethanolamine (1-18:1, 2-16:1) => pmet_r_3888  (endoplasmic reticulum membrane)
   Genes: A0A109UZK0_9SACH or A0A0X8HVD5_9SACH

1208. phosphatidylethanolamine (1-18:1, 2-16:1) transport, ER membrane-cell envelope (No1)
   1.0288e-10 prot_A0A109UZK0 [cytoplasm] + pmet_r_3888 [endoplasmic reticulum membrane] => phosphatidylethanolamine (1-18:1, 2-16:1) [cell envelope]
   Genes: A0A109UZK0_9SACH

1209. phosphatidylethanolamine (1-18:1, 2-16:1) transport, ER membrane-cell envelope (reversible) (arm)
   phosphatidylethanolamine (1-18:1, 2-16:1) => pmet_r_3888_REV  (cell envelope)
   Genes: A0A109UZK0_9SACH or A0A0X8HVD5_9SACH

1210. phosphatidylethanolamine (1-18:1, 2-16:1) transport, ER membrane-cell envelope (reversible) (No1)
   1.0288e-10 prot_A0A109UZK0 [cytoplasm] + pmet_r_3888_REV [cell envelope] => phosphatidylethanolamine (1-18:1, 2-16:1) [endoplasmic reticulum membrane]
   Genes: A0A109UZK0_9SACH

1211. phosphatidylethanolamine (1-18:1, 2-16:1) transport, Golgi membrane-ER membrane (reversible) (arm)
   phosphatidylethanolamine (1-18:1, 2-16:1) => pmet_r_3824_REV  (endoplasmic reticulum membrane)
   Genes: A0A109UZK0_9SACH or A0A0X8HVD5_9SACH

1212. phosphatidylethanolamine (1-18:1, 2-16:1) transport, Golgi membrane-ER membrane (reversible) (No1)
   1.0288e-10 prot_A0A109UZK0 [cytoplasm] + pmet_r_3824_REV [endoplasmic reticulum membrane] => phosphatidylethanolamine (1-18:1, 2-16:1) [Golgi membrane]
   Genes: A0A109UZK0_9SACH

1213. phosphatidylethanolamine (1-18:1, 2-16:1) transport, Golgi membrane-ER membrane (arm)
   phosphatidylethanolamine (1-18:1, 2-16:1) => pmet_r_3824  (Golgi membrane)
   Genes: A0A109UZK0_9SACH or A0A0X8HVD5_9SACH

1214. phosphatidylethanolamine (1-18:1, 2-16:1) transport, Golgi membrane-ER membrane (No1)
   1.0288e-10 prot_A0A109UZK0 [cytoplasm] + pmet_r_3824 [Golgi membrane] => phosphatidylethanolamine (1-18:1, 2-16:1) [endoplasmic reticulum membrane]
   Genes: A0A109UZK0_9SACH

1215. phosphatidylethanolamine (1-18:1, 2-16:1) transport, Golgi membrane-ER membrane (reversible) (No2)
   1.0288e-10 prot_A0A0X8HVD5 [cytoplasm] + pmet_r_3824_REV [endoplasmic reticulum membrane] => phosphatidylethanolamine (1-18:1, 2-16:1) [Golgi membrane]
   Genes: A0A0X8HVD5_9SACH

1216. phosphatidylethanolamine (1-18:1, 2-16:1) transport, ER membrane-cell envelope (reversible) (No2)
   1.0288e-10 prot_A0A0X8HVD5 [cytoplasm] + pmet_r_3888_REV [cell envelope] => phosphatidylethanolamine (1-18:1, 2-16:1) [endoplasmic reticulum membrane]
   Genes: A0A0X8HVD5_9SACH

1217. phosphatidylethanolamine (1-18:1, 2-16:1) transport, ER membrane-cell envelope (No2)
   1.0288e-10 prot_A0A0X8HVD5 [cytoplasm] + pmet_r_3888 [endoplasmic reticulum membrane] => phosphatidylethanolamine (1-18:1, 2-16:1) [cell envelope]
   Genes: A0A0X8HVD5_9SACH

1218. phosphatidylethanolamine (1-16:0, 2-18:1) transport, Golgi membrane-ER membrane (No2)
   1.0288e-10 prot_A0A0X8HVD5 [cytoplasm] + pmet_r_3825 [Golgi membrane] => phosphatidylethanolamine (1-16:0, 2-18:1) [endoplasmic reticulum membrane]
   Genes: A0A0X8HVD5_9SACH

1219. phosphatidylethanolamine (1-16:0, 2-18:1) [endoplasmic reticulum membrane] SLIME rxn
   phosphatidylethanolamine (1-16:0, 2-18:1) [endoplasmic reticulum membrane] => 0.718008 phosphatidylethanolamine backbone [endoplasmic reticulum membrane] + 0.256429 C16:0 chain [cytoplasm] + 0.282467 C18:1 chain [cytoplasm]
   Note: NOTES: pseudo-reaction part of the SLIMEr formalism (PR #112); units in mg/gDWh

1220. phosphatidylethanolamine (1-16:0, 2-18:1) transport, ER membrane-lipid particle
   phosphatidylethanolamine (1-16:0, 2-18:1) [endoplasmic reticulum membrane] => phosphatidylethanolamine (1-16:0, 2-18:1) [lipid particle]

1221. phosphatidylethanolamine (1-16:0, 2-18:1) transport, ER membrane-lipid particle (reversible)
   phosphatidylethanolamine (1-16:0, 2-18:1) [lipid particle] => phosphatidylethanolamine (1-16:0, 2-18:1) [endoplasmic reticulum membrane]

1222. phosphatidylethanolamine (1-16:0, 2-18:1) transport, mitochondrial membrane-ER membrane (reversible)
   phosphatidylethanolamine (1-16:0, 2-18:1) [endoplasmic reticulum membrane] => phosphatidylethanolamine (1-16:0, 2-18:1) [mitochondrial membrane]

1223. phosphatidylethanolamine (1-16:0, 2-18:1) transport, mitochondrial membrane-ER membrane
   phosphatidylethanolamine (1-16:0, 2-18:1) [mitochondrial membrane] => phosphatidylethanolamine (1-16:0, 2-18:1) [endoplasmic reticulum membrane]

1224. phosphatidylethanolamine (1-16:0, 2-18:1) transport, vacuolar membrane-ER membrane (reversible)
   phosphatidylethanolamine (1-16:0, 2-18:1) [endoplasmic reticulum membrane] => phosphatidylethanolamine (1-16:0, 2-18:1) [vacuolar membrane]

1225. phosphatidylethanolamine (1-16:0, 2-18:1) transport, vacuolar membrane-ER membrane
   phosphatidylethanolamine (1-16:0, 2-18:1) [vacuolar membrane] => phosphatidylethanolamine (1-16:0, 2-18:1) [endoplasmic reticulum membrane]

1226. phosphatidylethanolamine (1-16:0, 2-18:1) transport, ER membrane-cell envelope (arm)
   phosphatidylethanolamine (1-16:0, 2-18:1) => pmet_r_3889  (endoplasmic reticulum membrane)
   Genes: A0A109UZK0_9SACH or A0A0X8HVD5_9SACH

1227. phosphatidylethanolamine (1-16:0, 2-18:1) transport, ER membrane-cell envelope (No1)
   1.0288e-10 prot_A0A109UZK0 [cytoplasm] + pmet_r_3889 [endoplasmic reticulum membrane] => phosphatidylethanolamine (1-16:0, 2-18:1) [cell envelope]
   Genes: A0A109UZK0_9SACH

1228. phosphatidylethanolamine (1-16:0, 2-18:1) transport, ER membrane-cell envelope (reversible) (arm)
   phosphatidylethanolamine (1-16:0, 2-18:1) => pmet_r_3889_REV  (cell envelope)
   Genes: A0A109UZK0_9SACH or A0A0X8HVD5_9SACH

1229. phosphatidylethanolamine (1-16:0, 2-18:1) transport, ER membrane-cell envelope (reversible) (No1)
   1.0288e-10 prot_A0A109UZK0 [cytoplasm] + pmet_r_3889_REV [cell envelope] => phosphatidylethanolamine (1-16:0, 2-18:1) [endoplasmic reticulum membrane]
   Genes: A0A109UZK0_9SACH

1230. phosphatidylethanolamine (1-16:0, 2-18:1) transport, Golgi membrane-ER membrane (reversible) (arm)
   phosphatidylethanolamine (1-16:0, 2-18:1) => pmet_r_3825_REV  (endoplasmic reticulum membrane)
   Genes: A0A109UZK0_9SACH or A0A0X8HVD5_9SACH

1231. phosphatidylethanolamine (1-16:0, 2-18:1) transport, Golgi membrane-ER membrane (reversible) (No1)
   1.0288e-10 prot_A0A109UZK0 [cytoplasm] + pmet_r_3825_REV [endoplasmic reticulum membrane] => phosphatidylethanolamine (1-16:0, 2-18:1) [Golgi membrane]
   Genes: A0A109UZK0_9SACH

1232. phosphatidylethanolamine (1-16:0, 2-18:1) transport, Golgi membrane-ER membrane (arm)
   phosphatidylethanolamine (1-16:0, 2-18:1) => pmet_r_3825  (Golgi membrane)
   Genes: A0A109UZK0_9SACH or A0A0X8HVD5_9SACH

1233. phosphatidylethanolamine (1-16:0, 2-18:1) transport, Golgi membrane-ER membrane (No1)
   1.0288e-10 prot_A0A109UZK0 [cytoplasm] + pmet_r_3825 [Golgi membrane] => phosphatidylethanolamine (1-16:0, 2-18:1) [endoplasmic reticulum membrane]
   Genes: A0A109UZK0_9SACH

1234. phosphatidylethanolamine (1-16:0, 2-18:1) transport, Golgi membrane-ER membrane (reversible) (No2)
   1.0288e-10 prot_A0A0X8HVD5 [cytoplasm] + pmet_r_3825_REV [endoplasmic reticulum membrane] => phosphatidylethanolamine (1-16:0, 2-18:1) [Golgi membrane]
   Genes: A0A0X8HVD5_9SACH

1235. phosphatidylethanolamine (1-16:0, 2-18:1) transport, ER membrane-cell envelope (reversible) (No2)
   1.0288e-10 prot_A0A0X8HVD5 [cytoplasm] + pmet_r_3889_REV [cell envelope] => phosphatidylethanolamine (1-16:0, 2-18:1) [endoplasmic reticulum membrane]
   Genes: A0A0X8HVD5_9SACH

1236. phosphatidylethanolamine (1-16:0, 2-18:1) transport, ER membrane-cell envelope (No2)
   1.0288e-10 prot_A0A0X8HVD5 [cytoplasm] + pmet_r_3889 [endoplasmic reticulum membrane] => phosphatidylethanolamine (1-16:0, 2-18:1) [cell envelope]
   Genes: A0A0X8HVD5_9SACH

1237. phosphatidylethanolamine (1-16:1, 2-18:1) transport, Golgi membrane-ER membrane (No2)
   1.0288e-10 prot_A0A0X8HVD5 [cytoplasm] + pmet_r_3826 [Golgi membrane] => phosphatidylethanolamine (1-16:1, 2-18:1) [endoplasmic reticulum membrane]
   Genes: A0A0X8HVD5_9SACH

1238. phosphatidylethanolamine (1-16:1, 2-18:1) [endoplasmic reticulum membrane] SLIME rxn
   phosphatidylethanolamine (1-16:1, 2-18:1) [endoplasmic reticulum membrane] => 0.715992 phosphatidylethanolamine backbone [endoplasmic reticulum membrane] + 0.254413 C16:1 chain [cytoplasm] + 0.282467 C18:1 chain [cytoplasm]
   Note: NOTES: pseudo-reaction part of the SLIMEr formalism (PR #112); units in mg/gDWh

1239. phosphatidylethanolamine (1-16:1, 2-18:1) transport, ER membrane-lipid particle
   phosphatidylethanolamine (1-16:1, 2-18:1) [endoplasmic reticulum membrane] => phosphatidylethanolamine (1-16:1, 2-18:1) [lipid particle]

1240. phosphatidylethanolamine (1-16:1, 2-18:1) transport, ER membrane-lipid particle (reversible)
   phosphatidylethanolamine (1-16:1, 2-18:1) [lipid particle] => phosphatidylethanolamine (1-16:1, 2-18:1) [endoplasmic reticulum membrane]

1241. phosphatidylethanolamine (1-16:1, 2-18:1) transport, mitochondrial membrane-ER membrane (reversible)
   phosphatidylethanolamine (1-16:1, 2-18:1) [endoplasmic reticulum membrane] => phosphatidylethanolamine (1-16:1, 2-18:1) [mitochondrial membrane]

1242. phosphatidylethanolamine (1-16:1, 2-18:1) transport, mitochondrial membrane-ER membrane
   phosphatidylethanolamine (1-16:1, 2-18:1) [mitochondrial membrane] => phosphatidylethanolamine (1-16:1, 2-18:1) [endoplasmic reticulum membrane]

1243. phosphatidylethanolamine (1-16:1, 2-18:1) transport, vacuolar membrane-ER membrane (reversible)
   phosphatidylethanolamine (1-16:1, 2-18:1) [endoplasmic reticulum membrane] => phosphatidylethanolamine (1-16:1, 2-18:1) [vacuolar membrane]

1244. phosphatidylethanolamine (1-16:1, 2-18:1) transport, vacuolar membrane-ER membrane
   phosphatidylethanolamine (1-16:1, 2-18:1) [vacuolar membrane] => phosphatidylethanolamine (1-16:1, 2-18:1) [endoplasmic reticulum membrane]

1245. phosphatidylethanolamine (1-16:1, 2-18:1) transport, ER membrane-cell envelope (arm)
   phosphatidylethanolamine (1-16:1, 2-18:1) => pmet_r_3890  (endoplasmic reticulum membrane)
   Genes: A0A109UZK0_9SACH or A0A0X8HVD5_9SACH

1246. phosphatidylethanolamine (1-16:1, 2-18:1) transport, ER membrane-cell envelope (No1)
   1.0288e-10 prot_A0A109UZK0 [cytoplasm] + pmet_r_3890 [endoplasmic reticulum membrane] => phosphatidylethanolamine (1-16:1, 2-18:1) [cell envelope]
   Genes: A0A109UZK0_9SACH

1247. phosphatidylethanolamine (1-16:1, 2-18:1) transport, ER membrane-cell envelope (reversible) (arm)
   phosphatidylethanolamine (1-16:1, 2-18:1) => pmet_r_3890_REV  (cell envelope)
   Genes: A0A109UZK0_9SACH or A0A0X8HVD5_9SACH

1248. phosphatidylethanolamine (1-16:1, 2-18:1) transport, ER membrane-cell envelope (reversible) (No1)
   1.0288e-10 prot_A0A109UZK0 [cytoplasm] + pmet_r_3890_REV [cell envelope] => phosphatidylethanolamine (1-16:1, 2-18:1) [endoplasmic reticulum membrane]
   Genes: A0A109UZK0_9SACH

1249. phosphatidylethanolamine (1-16:1, 2-18:1) transport, Golgi membrane-ER membrane (reversible) (arm)
   phosphatidylethanolamine (1-16:1, 2-18:1) => pmet_r_3826_REV  (endoplasmic reticulum membrane)
   Genes: A0A109UZK0_9SACH or A0A0X8HVD5_9SACH

1250. phosphatidylethanolamine (1-16:1, 2-18:1) transport, Golgi membrane-ER membrane (reversible) (No1)
   1.0288e-10 prot_A0A109UZK0 [cytoplasm] + pmet_r_3826_REV [endoplasmic reticulum membrane] => phosphatidylethanolamine (1-16:1, 2-18:1) [Golgi membrane]
   Genes: A0A109UZK0_9SACH

1251. phosphatidylethanolamine (1-16:1, 2-18:1) transport, Golgi membrane-ER membrane (arm)
   phosphatidylethanolamine (1-16:1, 2-18:1) => pmet_r_3826  (Golgi membrane)
   Genes: A0A109UZK0_9SACH or A0A0X8HVD5_9SACH

1252. phosphatidylethanolamine (1-16:1, 2-18:1) transport, Golgi membrane-ER membrane (No1)
   1.0288e-10 prot_A0A109UZK0 [cytoplasm] + pmet_r_3826 [Golgi membrane] => phosphatidylethanolamine (1-16:1, 2-18:1) [endoplasmic reticulum membrane]
   Genes: A0A109UZK0_9SACH

1253. phosphatidylethanolamine (1-16:1, 2-18:1) transport, Golgi membrane-ER membrane (reversible) (No2)
   1.0288e-10 prot_A0A0X8HVD5 [cytoplasm] + pmet_r_3826_REV [endoplasmic reticulum membrane] => phosphatidylethanolamine (1-16:1, 2-18:1) [Golgi membrane]
   Genes: A0A0X8HVD5_9SACH

1254. phosphatidylethanolamine (1-16:1, 2-18:1) transport, ER membrane-cell envelope (reversible) (No2)
   1.0288e-10 prot_A0A0X8HVD5 [cytoplasm] + pmet_r_3890_REV [cell envelope] => phosphatidylethanolamine (1-16:1, 2-18:1) [endoplasmic reticulum membrane]
   Genes: A0A0X8HVD5_9SACH

1255. phosphatidylethanolamine (1-16:1, 2-18:1) transport, ER membrane-cell envelope (No2)
   1.0288e-10 prot_A0A0X8HVD5 [cytoplasm] + pmet_r_3890 [endoplasmic reticulum membrane] => phosphatidylethanolamine (1-16:1, 2-18:1) [cell envelope]
   Genes: A0A0X8HVD5_9SACH

1256. phosphatidylethanolamine (1-18:0, 2-18:1) transport, Golgi membrane-ER membrane (No2)
   1.0288e-10 prot_A0A0X8HVD5 [cytoplasm] + pmet_r_3827 [Golgi membrane] => phosphatidylethanolamine (1-18:0, 2-18:1) [endoplasmic reticulum membrane]
   Genes: A0A0X8HVD5_9SACH

1257. phosphatidylethanolamine (1-18:0, 2-18:1) [endoplasmic reticulum membrane] SLIME rxn
   phosphatidylethanolamine (1-18:0, 2-18:1) [endoplasmic reticulum membrane] => 0.746062 phosphatidylethanolamine backbone [endoplasmic reticulum membrane] + 0.284483 C18:0 chain [cytoplasm] + 0.282467 C18:1 chain [cytoplasm]
   Note: NOTES: pseudo-reaction part of the SLIMEr formalism (PR #112); units in mg/gDWh

1258. phosphatidylethanolamine (1-18:0, 2-18:1) transport, ER membrane-lipid particle
   phosphatidylethanolamine (1-18:0, 2-18:1) [endoplasmic reticulum membrane] => phosphatidylethanolamine (1-18:0, 2-18:1) [lipid particle]

1259. phosphatidylethanolamine (1-18:0, 2-18:1) transport, ER membrane-lipid particle (reversible)
   phosphatidylethanolamine (1-18:0, 2-18:1) [lipid particle] => phosphatidylethanolamine (1-18:0, 2-18:1) [endoplasmic reticulum membrane]

1260. phosphatidylethanolamine (1-18:0, 2-18:1) transport, mitochondrial membrane-ER membrane (reversible)
   phosphatidylethanolamine (1-18:0, 2-18:1) [endoplasmic reticulum membrane] => phosphatidylethanolamine (1-18:0, 2-18:1) [mitochondrial membrane]

1261. phosphatidylethanolamine (1-18:0, 2-18:1) transport, mitochondrial membrane-ER membrane
   phosphatidylethanolamine (1-18:0, 2-18:1) [mitochondrial membrane] => phosphatidylethanolamine (1-18:0, 2-18:1) [endoplasmic reticulum membrane]

1262. phosphatidylethanolamine (1-18:0, 2-18:1) transport, vacuolar membrane-ER membrane (reversible)
   phosphatidylethanolamine (1-18:0, 2-18:1) [endoplasmic reticulum membrane] => phosphatidylethanolamine (1-18:0, 2-18:1) [vacuolar membrane]

1263. phosphatidylethanolamine (1-18:0, 2-18:1) transport, vacuolar membrane-ER membrane
   phosphatidylethanolamine (1-18:0, 2-18:1) [vacuolar membrane] => phosphatidylethanolamine (1-18:0, 2-18:1) [endoplasmic reticulum membrane]

1264. phosphatidylethanolamine (1-18:0, 2-18:1) transport, ER membrane-cell envelope (arm)
   phosphatidylethanolamine (1-18:0, 2-18:1) => pmet_r_3891  (endoplasmic reticulum membrane)
   Genes: A0A109UZK0_9SACH or A0A0X8HVD5_9SACH

1265. phosphatidylethanolamine (1-18:0, 2-18:1) transport, ER membrane-cell envelope (No1)
   1.0288e-10 prot_A0A109UZK0 [cytoplasm] + pmet_r_3891 [endoplasmic reticulum membrane] => phosphatidylethanolamine (1-18:0, 2-18:1) [cell envelope]
   Genes: A0A109UZK0_9SACH

1266. phosphatidylethanolamine (1-18:0, 2-18:1) transport, ER membrane-cell envelope (reversible) (arm)
   phosphatidylethanolamine (1-18:0, 2-18:1) => pmet_r_3891_REV  (cell envelope)
   Genes: A0A109UZK0_9SACH or A0A0X8HVD5_9SACH

1267. phosphatidylethanolamine (1-18:0, 2-18:1) transport, ER membrane-cell envelope (reversible) (No1)
   1.0288e-10 prot_A0A109UZK0 [cytoplasm] + pmet_r_3891_REV [cell envelope] => phosphatidylethanolamine (1-18:0, 2-18:1) [endoplasmic reticulum membrane]
   Genes: A0A109UZK0_9SACH

1268. phosphatidylethanolamine (1-18:0, 2-18:1) transport, Golgi membrane-ER membrane (reversible) (arm)
   phosphatidylethanolamine (1-18:0, 2-18:1) => pmet_r_3827_REV  (endoplasmic reticulum membrane)
   Genes: A0A109UZK0_9SACH or A0A0X8HVD5_9SACH

1269. phosphatidylethanolamine (1-18:0, 2-18:1) transport, Golgi membrane-ER membrane (reversible) (No1)
   1.0288e-10 prot_A0A109UZK0 [cytoplasm] + pmet_r_3827_REV [endoplasmic reticulum membrane] => phosphatidylethanolamine (1-18:0, 2-18:1) [Golgi membrane]
   Genes: A0A109UZK0_9SACH

1270. phosphatidylethanolamine (1-18:0, 2-18:1) transport, Golgi membrane-ER membrane (arm)
   phosphatidylethanolamine (1-18:0, 2-18:1) => pmet_r_3827  (Golgi membrane)
   Genes: A0A109UZK0_9SACH or A0A0X8HVD5_9SACH

1271. phosphatidylethanolamine (1-18:0, 2-18:1) transport, Golgi membrane-ER membrane (No1)
   1.0288e-10 prot_A0A109UZK0 [cytoplasm] + pmet_r_3827 [Golgi membrane] => phosphatidylethanolamine (1-18:0, 2-18:1) [endoplasmic reticulum membrane]
   Genes: A0A109UZK0_9SACH

1272. phosphatidylethanolamine (1-18:0, 2-18:1) transport, Golgi membrane-ER membrane (reversible) (No2)
   1.0288e-10 prot_A0A0X8HVD5 [cytoplasm] + pmet_r_3827_REV [endoplasmic reticulum membrane] => phosphatidylethanolamine (1-18:0, 2-18:1) [Golgi membrane]
   Genes: A0A0X8HVD5_9SACH

1273. phosphatidylethanolamine (1-18:0, 2-18:1) transport, ER membrane-cell envelope (reversible) (No2)
   1.0288e-10 prot_A0A0X8HVD5 [cytoplasm] + pmet_r_3891_REV [cell envelope] => phosphatidylethanolamine (1-18:0, 2-18:1) [endoplasmic reticulum membrane]
   Genes: A0A0X8HVD5_9SACH

1274. phosphatidylethanolamine (1-18:0, 2-18:1) transport, ER membrane-cell envelope (No2)
   1.0288e-10 prot_A0A0X8HVD5 [cytoplasm] + pmet_r_3891 [endoplasmic reticulum membrane] => phosphatidylethanolamine (1-18:0, 2-18:1) [cell envelope]
   Genes: A0A0X8HVD5_9SACH

1275. phosphatidylethanolamine (1-18:1, 2-18:1) transport, Golgi membrane-ER membrane (No2)
   1.0288e-10 prot_A0A0X8HVD5 [cytoplasm] + pmet_r_3828 [Golgi membrane] => phosphatidylethanolamine (1-18:1, 2-18:1) [endoplasmic reticulum membrane]
   Genes: A0A0X8HVD5_9SACH

1276. phosphatidylethanolamine (1-18:1, 2-18:1) [endoplasmic reticulum membrane] SLIME rxn
   phosphatidylethanolamine (1-18:1, 2-18:1) [endoplasmic reticulum membrane] => 0.744046 phosphatidylethanolamine backbone [endoplasmic reticulum membrane] + 0.564934 C18:1 chain [cytoplasm]
   Note: NOTES: pseudo-reaction part of the SLIMEr formalism (PR #112); units in mg/gDWh

1277. phosphatidylethanolamine (1-18:1, 2-18:1) transport, ER membrane-lipid particle
   phosphatidylethanolamine (1-18:1, 2-18:1) [endoplasmic reticulum membrane] => phosphatidylethanolamine (1-18:1, 2-18:1) [lipid particle]

1278. phosphatidylethanolamine (1-18:1, 2-18:1) transport, ER membrane-lipid particle (reversible)
   phosphatidylethanolamine (1-18:1, 2-18:1) [lipid particle] => phosphatidylethanolamine (1-18:1, 2-18:1) [endoplasmic reticulum membrane]

1279. phosphatidylethanolamine (1-18:1, 2-18:1) transport, mitochondrial membrane-ER membrane (reversible)
   phosphatidylethanolamine (1-18:1, 2-18:1) [endoplasmic reticulum membrane] => phosphatidylethanolamine (1-18:1, 2-18:1) [mitochondrial membrane]

1280. phosphatidylethanolamine (1-18:1, 2-18:1) transport, mitochondrial membrane-ER membrane
   phosphatidylethanolamine (1-18:1, 2-18:1) [mitochondrial membrane] => phosphatidylethanolamine (1-18:1, 2-18:1) [endoplasmic reticulum membrane]

1281. phosphatidylethanolamine (1-18:1, 2-18:1) transport, vacuolar membrane-ER membrane (reversible)
   phosphatidylethanolamine (1-18:1, 2-18:1) [endoplasmic reticulum membrane] => phosphatidylethanolamine (1-18:1, 2-18:1) [vacuolar membrane]

1282. phosphatidylethanolamine (1-18:1, 2-18:1) transport, vacuolar membrane-ER membrane
   phosphatidylethanolamine (1-18:1, 2-18:1) [vacuolar membrane] => phosphatidylethanolamine (1-18:1, 2-18:1) [endoplasmic reticulum membrane]

1283. phosphatidylethanolamine (1-18:1, 2-18:1) transport, ER membrane-cell envelope (arm)
   phosphatidylethanolamine (1-18:1, 2-18:1) => pmet_r_3892  (endoplasmic reticulum membrane)
   Genes: A0A109UZK0_9SACH or A0A0X8HVD5_9SACH

1284. phosphatidylethanolamine (1-18:1, 2-18:1) transport, ER membrane-cell envelope (No1)
   1.0288e-10 prot_A0A109UZK0 [cytoplasm] + pmet_r_3892 [endoplasmic reticulum membrane] => phosphatidylethanolamine (1-18:1, 2-18:1) [cell envelope]
   Genes: A0A109UZK0_9SACH

1285. phosphatidylethanolamine (1-18:1, 2-18:1) transport, ER membrane-cell envelope (reversible) (arm)
   phosphatidylethanolamine (1-18:1, 2-18:1) => pmet_r_3892_REV  (cell envelope)
   Genes: A0A109UZK0_9SACH or A0A0X8HVD5_9SACH

1286. phosphatidylethanolamine (1-18:1, 2-18:1) transport, ER membrane-cell envelope (reversible) (No1)
   1.0288e-10 prot_A0A109UZK0 [cytoplasm] + pmet_r_3892_REV [cell envelope] => phosphatidylethanolamine (1-18:1, 2-18:1) [endoplasmic reticulum membrane]
   Genes: A0A109UZK0_9SACH

1287. phosphatidylethanolamine (1-18:1, 2-18:1) transport, Golgi membrane-ER membrane (reversible) (arm)
   phosphatidylethanolamine (1-18:1, 2-18:1) => pmet_r_3828_REV  (endoplasmic reticulum membrane)
   Genes: A0A109UZK0_9SACH or A0A0X8HVD5_9SACH

1288. phosphatidylethanolamine (1-18:1, 2-18:1) transport, Golgi membrane-ER membrane (reversible) (No1)
   1.0288e-10 prot_A0A109UZK0 [cytoplasm] + pmet_r_3828_REV [endoplasmic reticulum membrane] => phosphatidylethanolamine (1-18:1, 2-18:1) [Golgi membrane]
   Genes: A0A109UZK0_9SACH

1289. phosphatidylethanolamine (1-18:1, 2-18:1) transport, Golgi membrane-ER membrane (arm)
   phosphatidylethanolamine (1-18:1, 2-18:1) => pmet_r_3828  (Golgi membrane)
   Genes: A0A109UZK0_9SACH or A0A0X8HVD5_9SACH

1290. phosphatidylethanolamine (1-18:1, 2-18:1) transport, Golgi membrane-ER membrane (No1)
   1.0288e-10 prot_A0A109UZK0 [cytoplasm] + pmet_r_3828 [Golgi membrane] => phosphatidylethanolamine (1-18:1, 2-18:1) [endoplasmic reticulum membrane]
   Genes: A0A109UZK0_9SACH

1291. phosphatidylethanolamine (1-18:1, 2-18:1) transport, Golgi membrane-ER membrane (reversible) (No2)
   1.0288e-10 prot_A0A0X8HVD5 [cytoplasm] + pmet_r_3828_REV [endoplasmic reticulum membrane] => phosphatidylethanolamine (1-18:1, 2-18:1) [Golgi membrane]
   Genes: A0A0X8HVD5_9SACH

1292. phosphatidylethanolamine (1-18:1, 2-18:1) transport, ER membrane-cell envelope (reversible) (No2)
   1.0288e-10 prot_A0A0X8HVD5 [cytoplasm] + pmet_r_3892_REV [cell envelope] => phosphatidylethanolamine (1-18:1, 2-18:1) [endoplasmic reticulum membrane]
   Genes: A0A0X8HVD5_9SACH

1293. phosphatidylethanolamine (1-18:1, 2-18:1) transport, ER membrane-cell envelope (No2)
   1.0288e-10 prot_A0A0X8HVD5 [cytoplasm] + pmet_r_3892 [endoplasmic reticulum membrane] => phosphatidylethanolamine (1-18:1, 2-18:1) [cell envelope]
   Genes: A0A0X8HVD5_9SACH

1294. O-Phosphoryl-Ethanolamine transport in via proton symport (No2)
   0.00012237 prot_A0A0X8HVD5 [cytoplasm] + pmet_r_4457 [extracellular] => H+ [cytoplasm] + O-phosphoethanolamine [cytoplasm]
   Genes: A0A0X8HVD5_9SACH

1295. O-phosphoethanolamine transport
   H+ [cytoplasm] + O-phosphoethanolamine [cytoplasm] => H+ [endoplasmic reticulum] + O-phosphoethanolamine [endoplasmic reticulum]
   Note: NOTES: added after Gapfilling (PR #185); MNXR135002

1296. O-phosphoethanolamine transport (reversible)
   H+ [endoplasmic reticulum] + O-phosphoethanolamine [endoplasmic reticulum] => H+ [cytoplasm] + O-phosphoethanolamine [cytoplasm]
   Note: NOTES: added after Gapfilling (PR #185); MNXR135002

1297. O-Phosphoryl-Ethanolamine transport in via proton symport (reversible) (arm)
   H+ + O-phosphoethanolamine => pmet_r_4457_REV  (cytoplasm)
   Genes: A0A109UZK0_9SACH or A0A0X8HVD5_9SACH

1298. O-Phosphoryl-Ethanolamine transport in via proton symport (reversible) (No1)
   0.00012237 prot_A0A109UZK0 [cytoplasm] + pmet_r_4457_REV [cytoplasm] => H+ [extracellular] + O-phosphoethanolamine [extracellular]
   Genes: A0A109UZK0_9SACH

1299. O-Phosphoryl-Ethanolamine transport in via proton symport (arm)
   H+ + O-phosphoethanolamine => pmet_r_4457  (extracellular)
   Genes: A0A109UZK0_9SACH or A0A0X8HVD5_9SACH

1300. O-Phosphoryl-Ethanolamine transport in via proton symport (No1)
   0.00012237 prot_A0A109UZK0 [cytoplasm] + pmet_r_4457 [extracellular] => H+ [cytoplasm] + O-phosphoethanolamine [cytoplasm]
   Genes: A0A109UZK0_9SACH

1301. O-Phosphoryl-Ethanolamine transport in via proton symport (reversible) (No2)
   0.00012237 prot_A0A0X8HVD5 [cytoplasm] + pmet_r_4457_REV [cytoplasm] => H+ [extracellular] + O-phosphoethanolamine [extracellular]
   Genes: A0A0X8HVD5_9SACH

1302. draw_prot_A0A0X8HVE2
   56.4343 prot_pool => prot_A0A0X8HVE2  (cytoplasm)
   Genes: A0A0X8HVE2_9SACH

1303. draw_prot_A0A0X8HVE4
   102.788 prot_pool => prot_A0A0X8HVE4  (cytoplasm)
   Genes: A0A0X8HVE4_9SACH

1304. draw_prot_A0A0X8HVE8
   26.23 prot_pool => prot_A0A0X8HVE8  (cytoplasm)
   Genes: A0A0X8HVE8_9SACH

1305. draw_prot_A0A0X8HVJ3
   118.661 prot_pool => prot_A0A0X8HVJ3  (cytoplasm)
   Genes: A0A0X8HVJ3_9SACH

1306. draw_prot_A0A0X8HVM0
   83.7344 prot_pool => prot_A0A0X8HVM0  (cytoplasm)
   Genes: A0A0X8HVM0_9SACH

1307. draw_prot_A0A0X8HVM1
   39.958 prot_pool => prot_A0A0X8HVM1  (cytoplasm)
   Genes: COQ2 [A0A0X8HVM1_9SACH]

1308. draw_prot_A0A0X8HVP1
   57.5001 prot_pool => prot_A0A0X8HVP1  (cytoplasm)
   Genes: A0A0X8HVP1_9SACH

1309. draw_prot_A0A0X8HVP2
   37.3868 prot_pool => prot_A0A0X8HVP2  (cytoplasm)
   Genes: A0A0X8HVP2_9SACH

1310. draw_prot_A0A0X8HVP9
   22.4878 prot_pool => prot_A0A0X8HVP9  (cytoplasm)
   Genes: ALG13 [A0A0X8HVP9_9SACH]

1311. draw_prot_A0A0X8HVQ3
   7.0094 prot_pool => prot_A0A0X8HVQ3  (cytoplasm)
   Genes: A0A0X8HVQ3_9SACH

1312. draw_prot_A0A0X8HVR4
   67.6574 prot_pool => prot_A0A0X8HVR4  (cytoplasm)
   Genes: A0A0X8HVR4_9SACH

1313. draw_prot_A0A0X8HVR7
   118.677 prot_pool => prot_A0A0X8HVR7  (cytoplasm)
   Genes: A0A0X8HVR7_9SACH

1314. draw_prot_A0A0X8HVU3
   53.5129 prot_pool => prot_A0A0X8HVU3  (cytoplasm)
   Genes: A0A0X8HVU3_9SACH

1315. draw_prot_A0A0X8HVW2
   40.0423 prot_pool => prot_A0A0X8HVW2  (cytoplasm)
   Genes: A0A0X8HVW2_9SACH

1316. draw_prot_A0A0X8HVW6
   41.5536 prot_pool => prot_A0A0X8HVW6  (cytoplasm)
   Genes: A0A0X8HVW6_9SACH

1317. draw_prot_A0A0X8HVW8
   31.2569 prot_pool => prot_A0A0X8HVW8  (cytoplasm)
   Genes: A0A0X8HVW8_9SACH

1318. draw_prot_A0A0X8HW29
   57.3177 prot_pool => prot_A0A0X8HW29  (cytoplasm)
   Genes: A0A0X8HW29_9SACH

1319. catalase (No1)
   2 hydrogen peroxide + 2.2222e-09 prot_A0A0X8HW29 => 2 H2O + oxygen  (cytoplasm)
   Genes: A0A0X8HW29_9SACH

1320. draw_prot_A0A0X8HW33
   29.8167 prot_pool => prot_A0A0X8HW33  (cytoplasm)
   Genes: A0A0X8HW33_9SACH

1321. draw_prot_A0A0X8HW44
   44.5971 prot_pool => prot_A0A0X8HW44  (cytoplasm)
   Genes: A0A0X8HW44_9SACH

1322. draw_prot_A0A0X8HW46
   28.5208 prot_pool => prot_A0A0X8HW46  (cytoplasm)
   Genes: A0A0X8HW46_9SACH

1323. draw_prot_A0A0X8HW61
   10.0955 prot_pool => prot_A0A0X8HW61  (cytoplasm)
   Genes: A0A0X8HW61_9SACH

1324. draw_prot_A0A0X8HW78
   32.1693 prot_pool => prot_A0A0X8HW78  (cytoplasm)
   Genes: A0A0X8HW78_9SACH

1325. draw_prot_A0A0X8HWB8
   190.252 prot_pool => prot_A0A0X8HWB8  (cytoplasm)
   Genes: AW171_hschr84751 [A0A0X8HWB8_9SACH]

1326. draw_prot_A0A0X8HWC9
   71.8064 prot_pool => prot_A0A0X8HWC9  (cytoplasm)
   Genes: A0A0X8HWC9_9SACH

1327. draw_prot_A0A0X8HWE9
   33.3289 prot_pool => prot_A0A0X8HWE9  (cytoplasm)
   Genes: A0A0X8HWE9_9SACH

1328. draw_prot_A0A0X8HWF2
   70.1313 prot_pool => prot_A0A0X8HWF2  (cytoplasm)
   Genes: A0A0X8HWF2_9SACH

1329. draw_prot_A0A0X8HWF5
   61.7677 prot_pool => prot_A0A0X8HWF5  (cytoplasm)
   Genes: A0A0X8HWF5_9SACH

1330. draw_prot_A0A0X8HWF9
   35.1568 prot_pool => prot_A0A0X8HWF9  (cytoplasm)
   Genes: MEU1 [A0A0X8HWF9_9SACH]

1331. draw_prot_A0A0X8HWG9
   14.4576 prot_pool => prot_A0A0X8HWG9  (cytoplasm)
   Genes: A0A0X8HWG9_9SACH

1332. draw_prot_A0A0X8HWK0
   44.7751 prot_pool => prot_A0A0X8HWK0  (cytoplasm)
   Genes: A0A0X8HWK0_9SACH

1333. draw_prot_A0A0X8HWK4
   46.4461 prot_pool => prot_A0A0X8HWK4  (cytoplasm)
   Genes: A0A0X8HWK4_9SACH

1334. draw_prot_A0A0X8HWL3
   115.561 prot_pool => prot_A0A0X8HWL3  (cytoplasm)
   Genes: PSD2 [A0A0X8HWL3_9SACH]

1335. draw_prot_A0A0X8HWP4
   28.2774 prot_pool => prot_A0A0X8HWP4  (cytoplasm)
   Genes: A0A0X8HWP4_9SACH

1336. draw_prot_A0A0X8HWR6
   7.071 prot_pool => prot_A0A0X8HWR6  (cytoplasm)
   Genes: A0A0X8HWR6_9SACH

1337. draw_prot_A0A0X8HWS0
   43.183 prot_pool => prot_A0A0X8HWS0  (cytoplasm)
   Genes: A0A0X8HWS0_9SACH

1338. draw_prot_A0A0X8HWV0
   31.0307 prot_pool => prot_A0A0X8HWV0  (cytoplasm)
   Genes: A0A0X8HWV0_9SACH

1339. draw_prot_A0A0X8HWV9
   41.1859 prot_pool => prot_A0A0X8HWV9  (cytoplasm)
   Genes: A0A0X8HWV9_9SACH

1340. draw_prot_A0A0X8HWW5
   70.6404 prot_pool => prot_A0A0X8HWW5  (cytoplasm)
   Genes: A0A0X8HWW5_9SACH

1341. draw_prot_A0A0X8HWX5
   29.1329 prot_pool => prot_A0A0X8HWX5  (cytoplasm)
   Genes: AW171_mito5123 [A0A0X8HWX5_9SACH]

1342. draw_prot_A0A0X8HWX9
   24.9567 prot_pool => prot_A0A0X8HWX9  (cytoplasm)
   Genes: ADK1 [A0A0X8HWX9_9SACH]

1343. draw_prot_A0A0X8HWZ1
   7.8955 prot_pool => prot_A0A0X8HWZ1  (cytoplasm)
   Genes: AW171_mito5112 [A0A0X8HWZ1_9SACH]

1344. draw_prot_A0A0X8HX04
   33.8117 prot_pool => prot_A0A0X8HX04  (cytoplasm)
   Genes: A0A0X8HX04_9SACH

1345. draw_prot_A0A0X8HX19
   28.4889 prot_pool => prot_A0A0X8HX19  (cytoplasm)
   Genes: AW171_mito5128 [A0A0X8HX19_9SACH]

1346. draw_prot_A0A0X8HX59
   44.1982 prot_pool => prot_A0A0X8HX59  (cytoplasm)
   Genes: AW171_mito5125 [A0A0X8HX59_9SACH]

1347. draw_prot_A0A109UVA6
   54.2827 prot_pool => prot_A0A109UVA6  (cytoplasm)
   Genes: A0A109UVA6_9SACH

1348. draw_prot_A0A109UVG4
   32.8558 prot_pool => prot_A0A109UVG4  (cytoplasm)
   Genes: AW171_hschr21123 [A0A109UVG4_9SACH]

1349. draw_prot_A0A109UVT3
   47.8304 prot_pool => prot_A0A109UVT3  (cytoplasm)
   Genes: A0A109UVT3_9SACH

1350. draw_prot_A0A109UVV0
   23.8671 prot_pool => prot_A0A109UVV0  (cytoplasm)
   Genes: A0A109UVV0_9SACH

1351. draw_prot_A0A109UVV1
   39.4861 prot_pool => prot_A0A109UVV1  (cytoplasm)
   Genes: A0A109UVV1_9SACH

1352. draw_prot_A0A109UVW4
   42.0803 prot_pool => prot_A0A109UVW4  (cytoplasm)
   Genes: AW171_hschr31359 [A0A109UVW4_9SACH]